Protein lipoylation via endogenous pathway in Azospirillum thermophilum

Class: Protein modification. Proteins placed by automatic annotation (unreviewed entries).

Sub-pathway: protein N(6)-(lipoyl)lysine from octanoyl-[acyl-carrier-protein]
Step 1 of 2: lipoyl(octanoyl) transferase (EC 2.3.1.181). Genes: lipB (DEW08_09340, A0A2S2CPM7)
  octanoyl-[ACP] + L-lysyl-[protein] = N(6)-octanoyl-L-lysyl-[protein] + holo-[ACP] + H(+) [RHEA:17665]
Step 2 of 2: lipoyl synthase (EC 2.8.1.8). Genes: lipA (DEW08_13170, A0A2S2CRB3), lipA (DEW08_25825, A0A2S2CYB2)
  [[Fe-S] cluster scaffold protein carrying a second [4Fe-4S](2+) cluster] + N(6)-octanoyl-L-lysyl-[protein] + 2 oxidized [2Fe-2S]-[ferredoxin] + 2 S-adenosyl-L-methionine + 4 H(+) = [[Fe-S] cluster scaffold protein] + N(6)-[(R)-dihydrolipoyl]-L-lysyl-[protein] + 4 Fe(3+) + 2 hydrogen sulfide + 2 5'-deoxyadenosine + 2 L-methionine + 2 reduced [2Fe-2S]-[ferredoxin] [RHEA:16585]
